# Cell wall organisation > cell wall proteins > hydroxyproline-rich glycoprotein activities

Organism: Secale cereale
Source: MapMan bin assignment (PLAZA 5.0)

Cell wall organisation > cell wall proteins > hydroxyproline-rich glycoprotein activities > arabinogalactan-protein activities (62):
GWHGASIY000366, GWHGASIY000521, GWHGASIY000527, GWHGASIY000717, GWHGASIY001425, GWHGASIY001448, GWHGASIY001449, GWHGASIY003727, GWHGASIY003985, GWHGASIY004627, GWHGASIY004931, GWHGASIY005680, GWHGASIY008250, GWHGASIY008506, GWHGASIY008515, GWHGASIY009291, GWHGASIY009634, GWHGASIY010289, GWHGASIY010432, GWHGASIY013688, GWHGASIY015496, GWHGASIY016343, GWHGASIY016607, GWHGASIY018237, GWHGASIY020359,
GWHGASIY021438, GWHGASIY024320, GWHGASIY025705, GWHGASIY026702, GWHGASIY026799, GWHGASIY026990, GWHGASIY027714, GWHGASIY028640, GWHGASIY028878, GWHGASIY028886, GWHGASIY028887, GWHGASIY028888, GWHGASIY028889, GWHGASIY029190, GWHGASIY029198, GWHGASIY029202, GWHGASIY029203, GWHGASIY029215, GWHGASIY029281, GWHGASIY029282, GWHGASIY029549, GWHGASIY029823, GWHGASIY030092, GWHGASIY030093, GWHGASIY030094,
GWHGASIY032734, GWHGASIY033028, GWHGASIY037480, GWHGASIY037482, GWHGASIY037484, GWHGASIY037941, GWHGASIY038954, GWHGASIY038960, GWHGASIY039239, GWHGASIY039450, GWHGASIY042418, GWHGASIY042550

Cell wall organisation > cell wall proteins > hydroxyproline-rich glycoprotein activities > extensin activities (19):
GWHGASIY013816 GWHGASIY009441 GWHGASIY028122 GWHGASIY031003 GWHGASIY019818 GWHGASIY000187 GWHGASIY028903 GWHGASIY040470 GWHGASIY007272 GWHGASIY016923 GWHGASIY018582 GWHGASIY009366 GWHGASIY001547 GWHGASIY015092 GWHGASIY024926 GWHGASIY043907 GWHGASIY007550 GWHGASIY001544 GWHGASIY007271

Identifier: 21.4.1
Parent bin: Cell wall organisation > cell wall proteins
Child terms with annotated genes: Cell wall organisation > cell wall proteins > hydroxyproline-rich glycoprotein activities > arabinogalactan-protein activities (62); Cell wall organisation > cell wall proteins > hydroxyproline-rich glycoprotein activities > extensin activities (19)
